Protein modification > phosphorylation > CMGC protein kinase superfamily > protein kinase (DYRK)
Phyllostachys edulis, MapMan bin assignment (PLAZA 5.0)

Identifier: 18.4.3.3
Parent bin: Protein modification > phosphorylation > CMGC protein kinase superfamily

Genes assigned to this bin (12):
PH02Gene02243 PH02Gene03108 PH02Gene03763 PH02Gene04931 PH02Gene10182 PH02Gene12471 PH02Gene19242 PH02Gene22054 PH02Gene23834 PH02Gene25125 PH02Gene43115 PH02Gene43298
